MapMan bin: Coenzyme metabolism > prenylquinone biosynthesis > ubiquinone biosynthesis > accessory protein activities
Species: Zea mays
Database: MapMan bin assignment (MapMan store resource 537)
Identifier: 7.8.3.5
Parent bin: Coenzyme metabolism > prenylquinone biosynthesis > ubiquinone biosynthesis
Child terms with annotated genes: Coenzyme metabolism > prenylquinone biosynthesis > ubiquinone biosynthesis > accessory protein activities > accessory protein (COQ4) (1); Coenzyme metabolism > prenylquinone biosynthesis > ubiquinone biosynthesis > accessory protein activities > ABC1-type kinase (COQ8) (1); Coenzyme metabolism > prenylquinone biosynthesis > ubiquinone biosynthesis > accessory protein activities > accessory protein (COQ9) (1)

Coenzyme metabolism > prenylquinone biosynthesis > ubiquinone biosynthesis > accessory protein activities > accessory protein (COQ4) (1):
- LOC100283077 (ubiquinone biosynthesis protein COQ4)

Coenzyme metabolism > prenylquinone biosynthesis > ubiquinone biosynthesis > accessory protein activities > ABC1-type kinase (COQ8) (1):
LOC103635101

Coenzyme metabolism > prenylquinone biosynthesis > ubiquinone biosynthesis > accessory protein activities > accessory protein (COQ9) (1):
LOC100283539
